Organism: Chryseobacterium panacisoli. Proteins placed by automatic annotation (unreviewed entries).

Sub-pathway: thiamine phosphate from 4-amino-2-methyl-5-diphosphomethylpyrimidine and 4-methyl-5-(2-phosphoethyl)-thiazole
Step 1 of 1: thiamine phosphate synthase (EC 2.5.1.3). Genes: thiE (FW781_19740, A0A5D8ZE60)
  2-(2-carboxy-4-methylthiazol-5-yl)ethyl phosphate + 4-amino-2-methyl-5-(diphosphooxymethyl)pyrimidine + 2 H(+) = thiamine phosphate + CO2 + diphosphate [RHEA:47848]
  2-[(2R,5Z)-2-carboxy-4-methylthiazol-5(2H)-ylidene]ethyl phosphate + 4-amino-2-methyl-5-(diphosphooxymethyl)pyrimidine + 2 H(+) = thiamine phosphate + CO2 + diphosphate [RHEA:47844]
  4-methyl-5-(2-phosphooxyethyl)-thiazole + 4-amino-2-methyl-5-(diphosphooxymethyl)pyrimidine + H(+) = thiamine phosphate + diphosphate [RHEA:22328]

Sub-pathway: thiamine diphosphate from thiamine phosphate
Step 1 of 1: thiamine-phosphate kinase (EC 2.7.4.16). Genes: thiL (FW781_10870, A0A5D8ZPB4)
  thiamine phosphate + ATP = thiamine diphosphate + ADP [RHEA:15913]

Not placed at a step:
Member: phosphomethylpyrimidine synthase (EC 4.1.99.17). Genes: thiC (FW781_19725, A0A5D8ZE58)
  5-amino-1-(5-phospho-beta-D-ribosyl)imidazole + S-adenosyl-L-methionine = 4-amino-2-methyl-5-(phosphooxymethyl)pyrimidine + CO + 5'-deoxyadenosine + formate + L-methionine + 3 H(+) [RHEA:24840]
Member: thiazole synthase (EC 2.8.1.10). Genes: thiG (FW781_19745, A0A5D8ZGM4)
  [ThiS sulfur-carrier protein]-C-terminal-Gly-aminoethanethioate + 2-iminoacetate + 1-deoxy-D-xylulose 5-phosphate = [ThiS sulfur-carrier protein]-C-terminal Gly-Gly + 2-[(2R,5Z)-2-carboxy-4-methylthiazol-5(2H)-ylidene]ethyl phosphate + 2 H2O + H(+) [RHEA:26297]

Pathway: thiamine diphosphate biosynthesis (cofactor biosynthesis) in Chryseobacterium panacisoli.
